A KEGG organism pathway
Organism: Dyella stictolepturae 20L07 (Prokaryotes > Bacteria > other Gammaproteobacteria > Lysobacterales)
Derived from the reference map by orthology, which does not show that the pathway is active here.
Only part of this genome's gene assignments is listed here.

## Reactions
  L-Methionine => S-Adenosyl-L-methionine. Orthophosphate + Diphosphate + S-Adenosyl-L-methionine <=> ATP + L-Methionine + H2O (R00177, EC 2.5.1.6). Catalysed by S-adenosylmethionine synthetase: metK (ACQZ29_01420).

This pathway is Cysteine and methionine metabolism - Dyella stictolepturae 20L07.
KEGG pathway dsg00270
Class: Metabolism > Amino acid metabolism
